(R)-pantothenate biosynthesis in Mogibacterium kristiansenii

Class: Cofactor biosynthesis. Proteins placed by automatic annotation (unreviewed entries).

Sub-pathway: (R)-pantoate from 3-methyl-2-oxobutanoate
Step 1 of 2: 3-methyl-2-oxobutanoate hydroxymethyltransferase (EC 2.1.2.11). Genes: panB (FYJ65_03870, A0A6N7XHU0)
  (6R)-5,10-methylene-5,6,7,8-tetrahydrofolate + 3-methyl-2-oxobutanoate + H2O = 2-dehydropantoate + (6S)-5,6,7,8-tetrahydrofolate [RHEA:11824]

Sub-pathway: (R)-pantothenate from (R)-pantoate and beta-alanine
Step 1 of 1: pantoate--beta-alanine ligase (AMP-forming) (EC 6.3.2.1). Genes: panC (FYJ65_03875, A0A6N7XKA1)
  (R)-pantoate + beta-alanine + ATP = (R)-pantothenate + AMP + diphosphate + H(+) [RHEA:10912]
